A KEGG organism pathway
Organism: Mahella australiensis (Prokaryotes > Bacteria > Clostridia > Mahella)
Derived from the reference map by orthology, which does not show that the pathway is active here.

Genes
Mahau_1329: Beta-galactosidase [K01190; EC 3.2.1.23]
Mahau_2606: glycoside hydrolase family 2 sugar binding protein [K01190; EC 3.2.1.23]
Mahau_2023: glycoside hydrolase family 38 [K01191; EC 3.2.1.24]
Mahau_0033: Alpha-mannosidase [K01191; EC 3.2.1.24]
Mahau_0015: Alpha-mannosidase [K01191; EC 3.2.1.24]
Mahau_2024: glycoside hydrolase family 2 sugar binding protein [K01192; EC 3.2.1.25]
Mahau_2277: glycoside hydrolase family 29 (alpha-L-fucosidase) [K01206; EC 3.2.1.51]
Mahau_2280: glycoside hydrolase family 29 (alpha-L-fucosidase) [K01206; EC 3.2.1.51]
Mahau_2294: Alpha-L-fucosidase [K01206; EC 3.2.1.51]
Mahau_2287: Alpha-L-fucosidase [K15923; EC 3.2.1.51]

This pathway is Other glycan degradation - Mahella australiensis.
KEGG pathway mas00511
Class: Metabolism > Glycan biosynthesis and metabolism
